D-Amino acid metabolism - Lactobacillus helveticus CNRZ32
KEGG pathway lhv00470
Organism: Lactobacillus helveticus CNRZ32 (Prokaryotes > Bacteria > Bacilli > Lactobacillus)
The steps and any description are KEGG's general ones. This genome's genes are matched to them by orthology.
Class: Metabolism > Metabolism of other amino acids

[Reactions]
L-Alanine <=> D-Alanine (R00401, EC 5.1.1.1). Catalysed by alanine racemase: lhe_1816.
D-Alanine => D-Alanyl-D-alanine. ATP + 2 D-Alanine <=> ADP + Orthophosphate + D-Alanyl-D-alanine (R01150, EC 6.3.2.4). Catalysed by D-alanine-D-alanine ligase: ddl (lhe_0153).
D-Alanine => O-D-Alanyl-poly(ribitol phosphate). ATP + D-Alanine + Poly(ribitol phosphate) <=> AMP + Diphosphate + O-D-Alanyl-poly(ribitol phosphate) (R02718, EC 6.1.1.13). Catalysed by D-alanine--poly(phosphoribitol) ligase subunit 1: lhe_0200; D-alanine--poly(phosphoribitol) ligase subunit 2: lhe_0202.
L-Aspartate <=> D-Aspartate (R00491, EC 5.1.1.13). Catalysed by aspartate racemase: lhe_0362.
D-Glutamine => D-Glutamate. D-Glutamine + H2O <=> D-Glutamate + Ammonia (R01579, EC 3.5.1.2). Catalysed by phosphoribosylformylglycinamidine synthase subunit PurQ / glutaminase: lhe_1428.
D-Glutamate => UDP-N-acetylmuramoyl-L-alanyl-D-glutamate. ATP + UDP-N-acetylmuramoyl-L-alanine + D-Glutamate <=> ADP + Orthophosphate + UDP-N-acetylmuramoyl-L-alanyl-D-glutamate (R02783, EC 6.3.2.9). Catalysed by UDP-N-acetylmuramoylalanine--D-glutamate ligase: lhe_0825.
L-Glutamate <=> D-Glutamate (R00260, EC 5.1.1.3). Catalysed by glutamate racemase: lhe_1655.
LL-2,6-Diaminoheptanedioate <=> meso-2,6-Diaminoheptanedioate (R02735, EC 5.1.1.7). Catalysed by diaminopimelate epimerase: dapF (lhe_0867).
meso-2,6-Diaminoheptanedioate => L-Lysine. meso-2,6-Diaminoheptanedioate <=> L-Lysine + CO2 (R00451, EC 4.1.1.20). Catalysed by diaminopimelate decarboxylase: lysA (lhe_0869).
